A KEGG organism pathway
Organism: Streptomyces kordofanensis (Prokaryotes > Bacteria > Actinomycetota > Streptomyces)
Genes are placed on KEGG's reference pathway by orthology. The organism may not use every step.
Only part of this genome's gene assignments is listed here.

[Genes]
ffs (LUW75_13035): signal recognition particle 4.5S RNA [K01983]
secE (LUW75_08940): preprotein translocase subunit SecE [K03073]
secG (LUW75_19480): preprotein translocase subunit SecG [K03075]
ftsY (LUW75_05055): fused signal recognition particle receptor [K03110]

This pathway is Protein export - Streptomyces kordofanensis.
KEGG pathway skor03060
Class: Genetic Information Processing > Folding, sorting and degradation
